AGORA2 Clostridium sartagoforme AAU1: Purine catabolism
Organism: Clostridium sartagoforme AAU1
12 reactions and 12 genes.

reaction | equation | compartment | EC | gene rule | PMID
5AIZCDC: 5aizc decarboxylase | 5-amino-1-(5-phospho-D-ribosyl)imidazole-4-carboxylate + H+ -> 5-amino-1-(5-phospho-D-ribosyl)imidazole + CO2 | cytosol | 4.1.1.21 | (unknown gene and g.31085.CDS.1709) or g.31085.CDS.1709 | -
ADA: Adenosine Deaminase | Adenosine + H2O + H+ -> Inosine + Ammonium | cytosol | 3.5.4.4 | g.31085.CDS.2980 | -
PUNP5: Purine-Nucleoside Phosphorylase (Inosine) | Inosine + phosphate <-> Hypoxanthine + alpha-D-Ribose 1-phosphate | cytosol | 2.4.2.1, 2.4.2.15 | g.31085.CDS.1731 or g.31085.CDS.1512 | -
PUNP6: Purine-Nucleoside Phosphorylase (Deoxyinosine) | Deoxyinosine + phosphate <-> 2-Deoxy-D-ribose 1-phosphate + Hypoxanthine | cytosol | 2.4.2.1, 2.4.2.4 | g.31085.CDS.1731 or g.31085.CDS.1512 | -
PUNP2: Purine-Nucleoside Phosphorylase (Deoxyadenosine) | 2-deoxyadenosine + phosphate <-> 2-Deoxy-D-ribose 1-phosphate + Adenine | cytosol | 2.4.2.1 | g.31085.CDS.1512 or g.31085.CDS.1731 | -
PUNP4: Purine-Nucleoside Phosphorylase (Deoxyguanosine) | Deoxyguanosine + phosphate <-> 2-Deoxy-D-ribose 1-phosphate + Guanine | cytosol | 2.4.2.1, 2.4.2.4 | g.31085.CDS.1512 or g.31085.CDS.1731 | -
GUAD: Guanine Deaminase | Guanine + H2O + H+ -> Ammonium + Xanthine | cytosol | 3.5.4.3 | g.31085.CDS.1106 or g.31085.CDS.2980 | -
XPPT: xanthine phosphoribosyltransferase | 5-Phospho-alpha-D-ribose 1-diphosphate + Xanthine -> Diphosphate + Xanthosine 5-phosphate | cytosol | 2.4.2.22, 2.4.2.8 | 1202534.3.1485.peg | -
r0502: Xanthine:NAD+ Oxidoreductase | H2O + NAD+ + Xanthine -> H+ + NADH + Urate | cytosol | 1.17.1.4 | (g.31085.CDS.335 or g.31085.CDS.1840) and g.31085.CDS.700 and g.31085.CDS.743 | -
PUNP3: Purine-Nucleoside Phosphorylase (Guanosine) | Guanosine + phosphate <-> Guanine + alpha-D-Ribose 1-phosphate | cytosol | 2.4.2.1, 2.4.2.15 | g.31085.CDS.1512 or g.31085.CDS.1731 | -
ADNUC: adenosine hydrolase | Adenosine + H2O -> Adenine + D-ribose | cytosol | 3.2.2.8 | g.31085.CDS.3275 | -
NTD11: 5-Nucleotidase (IMP) | H2O + IMP -> Inosine + phosphate | cytosol | 3.1.3.5, 3.1.3.99 | g.31085.CDS.3677 | -